A KEGG organism pathway
Organism: Stieleria magnilauensis (Prokaryotes > Bacteria > Planctomycetota > Stieleria)
The steps and any description are KEGG's general ones. This genome's genes are matched to them by orthology.
Only part of this genome's gene assignments is listed here.

## Reaction sequence 1 (genes listed for only part of it)
1. L-Glutamate => 4-Aminobutanoate. L-Glutamate <=> 4-Aminobutanoate + CO2 (R00261, EC 4.1.1.15). Catalysed by glutamate decarboxylase: gadB (TBK1r_47970).
2. 4-Aminobutanoate <=> Succinate semialdehyde. Reaction R01648 or R10178.
3. Succinate semialdehyde => Succinate. Succinate semialdehyde + NAD+ + H2O <=> Succinate + NADH + H+ (R00713, EC 1.2.1.16). Catalysed by succinate-semialdehyde dehydrogenase / glutarate-semialdehyde dehydrogenase: gabD1 (TBK1r_31190). Alternatively: Succinate semialdehyde + NADP+ + H2O <=> Succinate + NADPH + H+ (R00714, EC 1.2.1.16, 1.2.1.79). Catalysed by succinate-semialdehyde dehydrogenase / glutarate-semialdehyde dehydrogenase: gabD1.

## Further reactions
  Acetyl-CoA <=> Acetoacetyl-CoA. 2 Acetyl-CoA <=> CoA + Acetoacetyl-CoA (R00238, EC 2.3.1.9). Catalysed by acetyl-CoA C-acetyltransferase: bktB (TBK1r_34480).
  Succinate <=> Fumarate. Quinone + Succinate <=> Hydroquinone + Fumarate (R02164, EC 1.3.5.1). Catalysed by succinate dehydrogenase flavoprotein subunit: frdA (TBK1r_11500); succinate dehydrogenase iron-sulfur subunit: frdB (TBK1r_11490); succinate dehydrogenase cytochrome b subunit: sdhC (TBK1r_11510).
  Pyruvate => (S)-2-Acetolactate. (S)-2-Acetolactate + CO2 <=> 2 Pyruvate (R00226, EC 2.2.1.6). Catalysed by acetolactate synthase I/II/III large subunit: ilvG (TBK1r_40640); acetolactate synthase I/III small subunit: ilvH (TBK1r_66050).
  Pyruvate => Acetyl-CoA. 2 Reduced ferredoxin + Acetyl-CoA + CO2 + 2 H+ <=> 2 Oxidized ferredoxin + Pyruvate + CoA (R01196, EC 1.2.7.1, 1.2.7.11). Catalysed by 2-oxoglutarate/2-oxoacid ferredoxin oxidoreductase subunit alpha: korA (TBK1r_04430); 2-oxoglutarate/2-oxoacid ferredoxin oxidoreductase subunit beta: korB (TBK1r_04420); pyruvate-ferredoxin/flavodoxin oxidoreductase: nifJ (TBK1r_22650).
  Crotonoyl-CoA <=> (S)-3-Hydroxybutanoyl-CoA. (S)-3-Hydroxybutanoyl-CoA <=> Crotonoyl-CoA + H2O (R03026, EC 4.2.1.150, 4.2.1.17). Catalysed by short-chain-enoyl-CoA hydratase: echA8 (TBK1r_32330); 3-hydroxyacyl-CoA dehydrogenase / enoyl-CoA hydratase / 3-hydroxybutyryl-CoA epimerase: fadJ (TBK1r_02310); 3-hydroxyacyl-CoA dehydrogenase / enoyl-CoA hydratase / 3-hydroxybutyryl-CoA epimerase / enoyl-CoA isomerase: fadB (TBK1r_11560).
  (S)-3-Hydroxybutanoyl-CoA <=> Acetoacetyl-CoA. (S)-3-Hydroxybutanoyl-CoA + NAD+ <=> Acetoacetyl-CoA + NADH + H+ (R01975, EC 1.1.1.35). Catalysed by 3-hydroxyacyl-CoA dehydrogenase / enoyl-CoA hydratase / 3-hydroxybutyryl-CoA epimerase: fadJ; 3-hydroxyacyl-CoA dehydrogenase / enoyl-CoA hydratase / 3-hydroxybutyryl-CoA epimerase / enoyl-CoA isomerase: fadB.
  (S)-3-Hydroxybutanoyl-CoA <=> (R)-3-Hydroxybutanoyl-CoA (R03276, EC 5.1.2.3). Catalysed by 3-hydroxyacyl-CoA dehydrogenase / enoyl-CoA hydratase / 3-hydroxybutyryl-CoA epimerase: fadJ; 3-hydroxyacyl-CoA dehydrogenase / enoyl-CoA hydratase / 3-hydroxybutyryl-CoA epimerase / enoyl-CoA isomerase: fadB.
  Glutaconyl-1-CoA => Crotonoyl-CoA. Glutaconyl-1-CoA <=> Crotonoyl-CoA + CO2 (R03028, EC 1.3.8.6, 7.2.4.5). Catalysed by carboxybiotin decarboxylase: gcdB_1 (TBK1r_00820), gcdB_2 (TBK1r_34360); glutaconyl-CoA/methylmalonyl-CoA decarboxylase subunit gamma: gcdC (TBK1r_34380).

This pathway is Butanoate metabolism - Stieleria magnilauensis.
KEGG pathway smae00650
Class: Metabolism > Carbohydrate metabolism
